Lipopolysaccharide biosynthesis in Marinicauda algicola

Class: Bacterial outer membrane biogenesis. Proteins placed by automatic annotation (unreviewed entries).

Member: 3-deoxy-8-phosphooctulonate synthase (EC 2.5.1.55). Genes: kdsA (E5163_13625, A0A4S2GXS9)
  D-arabinose 5-phosphate + phosphoenolpyruvate + H2O = 3-deoxy-alpha-D-manno-2-octulosonate-8-phosphate + phosphate [RHEA:14053]
